Pathway: Xylene degradation - Bacillus subtilis subsp. subtilis 168
KEGG pathway bsu00622
Organism: Bacillus subtilis subsp. subtilis 168 (Prokaryotes > Bacteria > Bacilli > Bacillus)
Class: Metabolism > Xenobiotics biodegradation and metabolism

Reactions:
  4-Methylcatechol => 2-Hydroxy-5-methyl-cis,cis-muconic semialdehyde. 4-Methylcatechol + Oxygen <=> 2-Hydroxy-5-methyl-cis,cis-muconic semialdehyde (R05295, EC 1.13.11.2). Catalysed by catechol 2,3-dioxygenase: catE (BSU08240).
  2-Hydroxy-5-methyl-cis,cis-muconate <=> 2-Oxo-5-methyl-cis-muconate (R05389, EC 5.3.2.6). Catalysed by 4-oxalocrotonate tautomerase: ywhB (BSU37540).
  2,3-Dihydroxytoluene => 2-Hydroxy-6-keto-2,4-heptadienoate. 2,3-Dihydroxytoluene + Oxygen <=> 2-Hydroxy-6-keto-2,4-heptadienoate (R04089, EC 1.13.11.2). Catalysed by catechol 2,3-dioxygenase: catE.
